Tyrosine metabolism - Nocardia terpenica
KEGG pathway ntp00350
Organism: Nocardia terpenica (Prokaryotes > Bacteria > Actinomycetota > Nocardia)
Derived from the reference map by orthology, which does not show that the pathway is active here.
Class: Metabolism > Amino acid metabolism

Tyrosine degradation, tyrosine => homogentisate (module M00044, partly present)
Step 1: L-Tyrosine <=> 3-(4-Hydroxyphenyl)pyruvate. L-Tyrosine + 2-Oxoglutarate <=> 3-(4-Hydroxyphenyl)pyruvate + L-Glutamate (R00734, EC 2.6.1.9). Catalysed by histidinol-phosphate aminotransferase: hisC (CRH09_01045), CRH09_12085, CRH09_13170, CRH09_14115, CRH09_38685.
Step 2: 3-(4-Hydroxyphenyl)pyruvate => Homogentisate. 3-(4-Hydroxyphenyl)pyruvate + Oxygen <=> Homogentisate + CO2 (R02521, EC 1.13.11.27). Catalysed by 4-hydroxyphenylpyruvate dioxygenase: hppD (CRH09_36420).
Step 3: Homogentisate => 4-Maleylacetoacetate. Homogentisate + Oxygen <=> 4-Maleylacetoacetate (R02519, EC 1.13.11.5). Catalysed by homogentisate 1,2-dioxygenase: CRH09_37630.
Step 4: 4-Maleylacetoacetate => 4-Fumarylacetoacetate. Reaction R03181. No gene is listed for this step.
Step 5: 4-Fumarylacetoacetate => Acetoacetate + Fumarate. Acetoacetate + Fumarate <=> 4-Fumarylacetoacetate + H2O (R01364, EC 3.7.1.2). Catalysed by fumarylacetoacetase: fahA (CRH09_37635).

Further reactions
3,4-Dihydroxyphenylacetate => Homovanillate. S-Adenosyl-L-methionine + 3,4-Dihydroxyphenylacetate <=> S-Adenosyl-L-homocysteine + Homovanillate (R03304, EC 2.1.1.6). Catalysed by catechol O-methyltransferase: CRH09_21265.
Tyramine => 4-Hydroxyphenylacetaldehyde. Tyramine + H2O + Oxygen <=> 4-Hydroxyphenylacetaldehyde + Ammonia + Hydrogen peroxide (R02382, EC 1.4.3.4). Catalysed by monoamine oxidase: CRH09_09550, CRH09_31970.
Maleylpyruvate <=> 3-Fumarylpyruvate (R03868, EC 5.2.1.4). Catalysed by maleylpyruvate isomerase: CRH09_01105.
4-Hydroxyphenylacetate => 3,4-Dihydroxyphenylacetate. 4-Hydroxyphenylacetate + Oxygen + NADH + H+ <=> 3,4-Dihydroxyphenylacetate + NAD+ + H2O (R02698, EC 1.14.14.9). Catalysed by 4-hydroxyphenylacetate 3-monooxygenase: CRH09_09070.
Succinate semialdehyde => Succinate. Succinate semialdehyde + NAD+ + H2O <=> Succinate + NADH + H+ (R00713, EC 1.2.1.16). Catalysed by succinate-semialdehyde dehydrogenase / glutarate-semialdehyde dehydrogenase: gabD2 (CRH09_02460), CRH09_07670, gabD2 (CRH09_16880), CRH09_18200, CRH09_25830, CRH09_26930, CRH09_35635.
Succinate semialdehyde => Succinate. Succinate semialdehyde + NADP+ + H2O <=> Succinate + NADPH + H+ (R00714, EC 1.2.1.16, 1.2.1.79). Catalysed by succinate-semialdehyde dehydrogenase / glutarate-semialdehyde dehydrogenase: gabD2, CRH09_07670, CRH09_18200, CRH09_25830, CRH09_26930, CRH09_35635.
Dopamine => 3,4-Dihydroxyphenylacetaldehyde. Dopamine + H2O + Oxygen <=> 3,4-Dihydroxyphenylacetaldehyde + Ammonia + Hydrogen peroxide (R04300, EC 1.4.3.4). Catalysed by monoamine oxidase: CRH09_09550, CRH09_31970.
Dopamine => 3-Methoxytyramine. S-Adenosyl-L-methionine + Dopamine <=> S-Adenosyl-L-homocysteine + 3-Methoxytyramine (R04301, EC 2.1.1.6). Catalysed by catechol O-methyltransferase: CRH09_21265.
3-Methoxytyramine => 3-Methoxy-4-hydroxyphenylacetaldehyde. 3-Methoxytyramine + H2O + Oxygen <=> 3-Methoxy-4-hydroxyphenylacetaldehyde + Hydrogen peroxide + Ammonia (R04890, EC 1.4.3.4). Catalysed by monoamine oxidase: CRH09_09550, CRH09_31970.
L-Noradrenaline => 3,4-Dihydroxymandelaldehyde. L-Noradrenaline + H2O + Oxygen <=> 3,4-Dihydroxymandelaldehyde + Ammonia + Hydrogen peroxide (R02532, EC 1.4.3.4). Catalysed by monoamine oxidase: CRH09_09550, CRH09_31970.
3,4-Dihydroxymandelate <=> 3-Methoxy-4-hydroxymandelate. S-Adenosyl-L-methionine + 3,4-Dihydroxymandelate <=> S-Adenosyl-L-homocysteine + 3-Methoxy-4-hydroxymandelate (R04887, EC 2.1.1.6). Catalysed by catechol O-methyltransferase: CRH09_21265.
L-Noradrenaline => L-Normetanephrine. S-Adenosyl-L-methionine + L-Noradrenaline <=> S-Adenosyl-L-homocysteine + L-Normetanephrine (R02534, EC 2.1.1.6). Catalysed by catechol O-methyltransferase: CRH09_21265.
L-Normetanephrine => 3-Methoxy-4-hydroxyphenylglycolaldehyde. L-Normetanephrine + H2O + Oxygen <=> 3-Methoxy-4-hydroxyphenylglycolaldehyde + Ammonia + Hydrogen peroxide (R04893, EC 1.4.3.4). Catalysed by monoamine oxidase: CRH09_09550, CRH09_31970.
L-Adrenaline => 3,4-Dihydroxymandelaldehyde. L-Adrenaline + H2O + Oxygen <=> 3,4-Dihydroxymandelaldehyde + Methylamine + Hydrogen peroxide (R02919, EC 1.4.3.4). Catalysed by monoamine oxidase: CRH09_09550, CRH09_31970.
L-Adrenaline => L-Metanephrine. S-Adenosyl-L-methionine + L-Adrenaline <=> S-Adenosyl-L-homocysteine + L-Metanephrine (R02920, EC 2.1.1.6). Catalysed by catechol O-methyltransferase: CRH09_21265.
L-Metanephrine => 3-Methoxy-4-hydroxyphenylglycolaldehyde. L-Metanephrine + H2O + Oxygen <=> 3-Methoxy-4-hydroxyphenylglycolaldehyde + Hydrogen peroxide + Methylamine (R04894, EC 1.4.3.4). Catalysed by monoamine oxidase: CRH09_09550, CRH09_31970.
3-Hydroxyphenylacetate => 3,4-Dihydroxyphenylacetate. 3-Hydroxyphenylacetate + Oxygen + NADH + H+ <=> 3,4-Dihydroxyphenylacetate + NAD+ + H2O (R03299, EC 1.14.14.9). Catalysed by 4-hydroxyphenylacetate 3-monooxygenase: CRH09_09070.
3,4-Dihydroxyphenylethyleneglycol <=> 3,4-Dihydroxymandelaldehyde. 3,4-Dihydroxyphenylethyleneglycol + NAD+ <=> 3,4-Dihydroxymandelaldehyde + NADH + H+ (R04880, EC 1.1.1.1). Catalysed by alcohol dehydrogenase, propanol-preferring: CRH09_16320.
3,4-Dihydroxyphenylethyleneglycol => 3-Methoxy-4-hydroxyphenylethyleneglycol. S-Adenosyl-L-methionine + 3,4-Dihydroxyphenylethyleneglycol <=> S-Adenosyl-L-homocysteine + 3-Methoxy-4-hydroxyphenylethyleneglycol (R04881, EC 2.1.1.6). Catalysed by catechol O-methyltransferase: CRH09_21265.

Compounds on the reference map, across all species
Pyruvate; Succinate; L-Tyrosine; Fumarate; Phenol; Acetoacetate; Succinate semialdehyde; 3,4-Dihydroxy-L-phenylalanine; Tyramine; Hydroquinone; Homogentisate; L-Noradrenaline; 2,5-Dihydroxybenzoate; 4-Hydroxyphenylacetate; L-Adrenaline; 4-Coumarate; Dopaquinone; 4-Maleylacetoacetate; 3,5-Diiodo-L-tyrosine; 4-Fumarylacetoacetate; 3,4-Dihydroxyphenylacetate; 3-(4-Hydroxyphenyl)pyruvate; Maleic acid; L-Dopachrome; Thyroxine; Rosmarinate; Maleylpyruvate; N-Methyltyramine; Triiodothyronine; 3-Fumarylpyruvate; 3-Iodo-L-tyrosine; 2-Oxohept-3-enedioate; 4-Chlorophenylacetate; Dopamine; 4-Hydroxyphenylacetaldehyde; (R)-3-(4-Hydroxyphenyl)lactate; 3,4-Dihydroxyphenylacetaldehyde; 3-(3,4-Dihydroxyphenyl)pyruvate; 5-Carboxy-2-oxohept-3-enedioate; 5,6-Dihydroxyindole-2-carboxylate; 5-Carboxymethyl-2-hydroxymuconate; 3-Amino-3-(4-hydroxyphenyl)propanoate; 2-Hydroxy-5-carboxymethylmuconate semialdehyde; 4-(L-Alanin-3-yl)-2-hydroxy-cis,cis-muconate 6-semialdehyde; 5-(L-Alanin-3-yl)-2-hydroxy-cis,cis-muconate 6-semialdehyde; 4-Hydroxyphenylacetyl-CoA; 2-Hydroxy-3-(4-hydroxyphenyl)propenoate; 3,4-Dihydroxyphenylethyleneglycol; 3,4-Dihydroxymandelaldehyde; 5,6-Dihydroxyindole; Indole-5,6-quinone; 3,4-Dihydroxymandelate; 3-Methoxy-4-hydroxyphenylacetaldehyde; Homovanillate; 3-Methoxy-4-hydroxyphenylglycolaldehyde; 3-Methoxy-4-hydroxymandelate; Gentisate aldehyde; 3-Methoxytyramine; L-Metanephrine; L-Normetanephrine; 3-Hydroxyphenylacetate; 3-Methoxy-4-hydroxyphenylethyleneglycol; 4-Hydroxyphenylacetylglutamic acid; p-Hydroxyphenylacetylglycine; 2-Hydroxyhepta-2,4-dienedioate; 2-Carboxy-2,3-dihydro-5,6-dihydroxyindole; 4-Hydroxyphenylethanol; Salidroside; Stizolobate; Stizolobinate; Hordenine; 2,4-Dihydroxyhept-2-enedioate; 3,4-Dihydroxyphenylpropanoate; Cysteinyldopa; Phaeomelanin; Eumelanin; 5,6-Indolequinone-2-carboxylic acid; (R)-3-(3,4-Dihydroxyphenyl)lactate; Atromentin

Related pathways
Citrate cycle (TCA cycle); Phenylalanine metabolism; Phenylalanine, tyrosine and tryptophan biosynthesis; Pyruvate metabolism; Dioxin degradation; Butanoate metabolism
